4-hydroxybenzoate biosynthesis III (plants) in Hypericibacter adhaerens
Subsystem of Hypericibacter-adhaerens (paromita98/RECONSTRUCTION-OF-GENOME-SCALE-METABOLIC-MODEL), a genome-scale metabolic model of Hypericibacter adhaerens. It holds 45 reactions and 10 genes.

1. Succinyl-CoA:acetyl-CoA C-acyltransferase, EC 2.3.1.9, 2.3.1.16
   CoA + 3-Oxoadipyl-CoA => Acetyl-CoA + Succinyl-CoA  (cytosol)
   Genes: NZ_CP042582_1_4502391_4503671 or NZ_CP042582_1_4973085_4971922

2. acetyl-CoA:propanoyl-CoA 2-C-acetyltransferase, EC 2.3.1.9, 2.3.1.16
   Acetyl-CoA + Propionyl-CoA <=> CoA + 2-Methylacetoacetyl-CoA  (cytosol)
   Genes: NZ_CP042582_1_4502391_4503671 or NZ_CP042582_1_4973085_4971922

3. butanoyl-CoA:acetyl-CoA C-butanoyltransferase, EC 2.3.1.9, 2.3.1.16
   Acetyl-CoA + Butyryl-CoA <=> CoA + 3-Oxohexanoyl-CoA  (cytosol)
   Genes: NZ_CP042582_1_4502391_4503671 or NZ_CP042582_1_4973085_4971922

4. (S)-Hydroxyhexanoyl-CoA:NAD+ oxidoreductase, EC 1.1.1.35
   NAD + (S)-Hydroxyhexanoyl-CoA <=> H+ + NADH + 3-Oxohexanoyl-CoA  (cytosol)
   Genes: NZ_CP042582_1_2038860_2039690 or NZ_CP042582_1_4930486_4931340

5. Octanoyl-CoA:acetyl-CoA C-acyltransferase, EC 2.3.1.9, 2.3.1.16
   Acetyl-CoA + Octanoyl-CoA <=> CoA + 3-Oxodecanoyl-CoA  (cytosol)
   Genes: NZ_CP042582_1_4502391_4503671 or NZ_CP042582_1_4973085_4971922

6. (S)-Hydroxydecanoyl-CoA:NAD+ oxidoreductase, EC 1.1.1.35
   NAD + (S)-Hydroxydecanoyl-CoA <=> H+ + NADH + 3-Oxodecanoyl-CoA  (cytosol)
   Genes: NZ_CP042582_1_2038860_2039690 or NZ_CP042582_1_4930486_4931340

7. myristoyl-CoA:acetylCoA C-myristoyltransferase, EC 2.3.1.9, 2.3.1.16
   Acetyl-CoA + Myristoyl-CoA <=> CoA + 3-Oxopalmitoyl-CoA  (cytosol)
   Genes: NZ_CP042582_1_4502391_4503671 or NZ_CP042582_1_4973085_4971922

8. (S)-3-Hydroxyhexadecanoyl-CoA:NAD+ oxidoreductase, EC 1.1.1.35
   NAD + (S)-3-Hydroxyhexadecanoyl-CoA <=> H+ + NADH + 3-Oxopalmitoyl-CoA  (cytosol)
   Genes: NZ_CP042582_1_2038860_2039690 or NZ_CP042582_1_4930486_4931340

9. Decanoyl-CoA:acetyl-CoA C-acyltransferase, EC 2.3.1.9, 2.3.1.16
   Acetyl-CoA + Decanoyl-CoA <=> CoA + 3-Oxododecanoyl-CoA  (cytosol)
   Genes: NZ_CP042582_1_4502391_4503671 or NZ_CP042582_1_4973085_4971922

10. (S)-3-Hydroxydodecanoyl-CoA:NAD+ oxidoreductase, EC 1.1.1.35
   NAD + (S)-3-Hydroxydodecanoyl-CoA <=> H+ + NADH + 3-Oxododecanoyl-CoA  (cytosol)
   Genes: NZ_CP042582_1_2038860_2039690 or NZ_CP042582_1_4930486_4931340

11. Hexanoyl-CoA:acetyl-CoA C-acyltransferase, EC 2.3.1.9, 2.3.1.16
   Acetyl-CoA + Hexanoyl-CoA <=> CoA + 3-Oxooctanoyl-CoA  (cytosol)
   Genes: NZ_CP042582_1_4502391_4503671 or NZ_CP042582_1_4973085_4971922

12. (S)-Hydroxyoctanoyl-CoA:NAD+ oxidoreductase, EC 1.1.1.35
   NAD + (S)-Hydroxyoctanoyl-CoA <=> H+ + NADH + 3-Oxooctanoyl-CoA  (cytosol)
   Genes: NZ_CP042582_1_2038860_2039690 or NZ_CP042582_1_4930486_4931340

13. rxn03796, EC 2.3.1.9, 2.3.1.16
   CoA + Benzoyl acetyl-CoA <=> H+ + Acetyl-CoA + Benzoyl-CoA  (cytosol)
   Genes: NZ_CP042582_1_4502391_4503671 or NZ_CP042582_1_4973085_4971922

14. Acyl-CoA:acetyl-CoA C-acyltransferase, EC 2.3.1.9, 2.3.1.16
   Acetyl-CoA + Acyl-CoA <=> CoA + 3-Oxoacyl-CoA  (cytosol)
   Genes: NZ_CP042582_1_4502391_4503671 or NZ_CP042582_1_4973085_4971922

15. (3S)-3-Hydroxyacyl-CoA:NAD+ oxidoreductase, EC 1.1.1.35
   NAD + (S)-3-Hydroxyacyl-CoA <=> H+ + NADH + 3-Oxoacyl-CoA  (cytosol)
   Genes: NZ_CP042582_1_2038860_2039690 or NZ_CP042582_1_4930486_4931340

16. Lauroyl-CoA:acetyl-CoA C-acyltransferase, EC 2.3.1.9, 2.3.1.16
   Acetyl-CoA + Lauroyl-CoA <=> CoA + 3-Oxotetradecanoyl-CoA  (cytosol)
   Genes: NZ_CP042582_1_4502391_4503671 or NZ_CP042582_1_4973085_4971922

17. (S)-3-Hydroxytetradecanoyl-CoA:NAD+ oxidoreductase, EC 1.1.1.35
   H+ + NADH + 3-Oxotetradecanoyl-CoA => NAD + (S)-3-Hydroxytetradecanoyl-CoA  (cytosol)
   Genes: NZ_CP042582_1_2038860_2039690 or NZ_CP042582_1_4930486_4931340

18. rxn07681, EC 2.3.1.9, 2.3.1.16
   Acetyl-CoA + OPC6-CoA <=> CoA + 3-Oxo-OPC8-CoA  (cytosol)
   Genes: NZ_CP042582_1_4502391_4503671 or NZ_CP042582_1_4973085_4971922

19. rxn07680, EC 1.1.1.35
   NAD + 3-Hydroxy-OPC8-CoA <=> H+ + NADH + 3-Oxo-OPC8-CoA  (cytosol)
   Genes: NZ_CP042582_1_2038860_2039690 or NZ_CP042582_1_4930486_4931340

20. rxn07685, EC 2.3.1.9, 2.3.1.16
   Acetyl-CoA + OPC4-CoA <=> CoA + 3-Oxo-OPC6-CoA  (cytosol)
   Genes: NZ_CP042582_1_4502391_4503671 or NZ_CP042582_1_4973085_4971922

21. rxn07684, EC 1.1.1.35
   NAD + 3-Hydroxy-OPC6-CoA <=> H+ + NADH + 3-Oxo-OPC6-CoA  (cytosol)
   Genes: NZ_CP042582_1_2038860_2039690 or NZ_CP042582_1_4930486_4931340

22. rxn07689, EC 2.3.1.9, 2.3.1.16
   Acetyl-CoA + (+)-7-Isojasmonic acid CoA <=> CoA + 3-Oxo-OPC4-CoA  (cytosol)
   Genes: NZ_CP042582_1_4502391_4503671 or NZ_CP042582_1_4973085_4971922

23. rxn07688, EC 1.1.1.35
   NAD + 3-Hydroxy-OPC4-CoA <=> H+ + NADH + 3-Oxo-OPC4-CoA  (cytosol)
   Genes: NZ_CP042582_1_2038860_2039690 or NZ_CP042582_1_4930486_4931340

24. rxn07727, EC 2.3.1.9, 2.3.1.16
   Acetyl-CoA + (4Z,7Z,10Z,13Z,16Z,19Z)-Docosahexaenoyl-CoA <=> CoA + (6Z,9Z,12Z,15Z,18Z,21Z)-3-Oxotetracosahexa-6,9,12,15,18,21-enoyl-CoA  (cytosol)
   Genes: NZ_CP042582_1_4502391_4503671 or NZ_CP042582_1_4973085_4971922

25. rxn07743, EC 2.3.1.9, 2.3.1.16
   Acetyl-CoA + (4Z,7Z,10Z,13Z,16Z)-Docosapentaenoyl-CoA <=> CoA + (6Z,9Z,12Z,15Z,18Z)-3-Oxotetracosapenta-6,9,12,15,18-enoyl-CoA  (cytosol)
   Genes: NZ_CP042582_1_4502391_4503671 or NZ_CP042582_1_4973085_4971922

26. 7-methyl-3-oxo-6-octenoyl-CoA:acetyl-CoA C-acyltransferase, EC 2.3.1.9, 2.3.1.16
   CoA + 7-Methyl-3-oxo-6-octenoyl-CoA <=> Acetyl-CoA + 5-Methylhex-4-enoyl-CoA  (cytosol)
   Genes: NZ_CP042582_1_4502391_4503671 or NZ_CP042582_1_4973085_4971922

27. 3-methylcrotonyl-CoA:acetyl-CoA C-acyltransferase, EC 2.3.1.9, 2.3.1.16
   CoA + 5-Methyl-3-oxo-4-hexenoyl-CoA <=> H+ + Acetyl-CoA + Dimethylacryloyl-CoA  (cytosol)
   Genes: NZ_CP042582_1_4502391_4503671 or NZ_CP042582_1_4973085_4971922

28. 4-Hydroxybenzoyl-CoA hydrolase, EC 3.1.2.23
   H2O + 4-Hydroxybenzoyl-CoA => 2 H+ + CoA + 4-Hydroxybenzoate  (cytosol)

29. 4-Coumarate:CoA ligase (AMP-forming), EC 6.2.1.12
   ATP + CoA + 4-Coumarate => PPi + H+ + AMP + 4-Coumaroyl-CoA  (cytosol)
   Genes: NZ_CP042582_1_5336365_5334329

30. Caffeate:CoA ligase (AMP-forming), EC 6.2.1.12
   ATP + CoA + Caffeate => PPi + H+ + AMP + Caffeoyl-CoA  (cytosol)
   Genes: NZ_CP042582_1_5336365_5334329

31. (S)-3-Hydroxybutanoyl-CoA:NAD+ oxidoreductase, EC 1.1.1.35
   NAD + (S)-3-Hydroxybutyryl-CoA <=> H+ + NADH + Acetoacetyl-CoA  (cytosol)
   Genes: NZ_CP042582_1_2038860_2039690 or NZ_CP042582_1_4930486_4931340

32. Ferulate:CoA ligase (AMP-forming), EC 6.2.1.34
   ATP + CoA + Ferulate => PPi + H+ + AMP + Feruloyl-CoA  (cytosol)
   Genes: NZ_CP042582_1_1697096_1695576 or NZ_CP042582_1_2028288_2026864 or NZ_CP042582_1_4995537_4996955 or NZ_CP042582_1_5336365_5334329 or NZ_CP042582_1_5761591_5760182

33. Sinapate:CoA ligase (AMP-forming), EC 6.2.1.12
   ATP + CoA + Sinapate => PPi + H+ + AMP + Sinapoyl-CoA  (cytosol)
   Genes: NZ_CP042582_1_5336365_5334329

34. trans-Cinnamate:CoA ligase (AMP-forming), EC 6.2.1.12
   ATP + CoA + (E)-Cinnamate => PPi + H+ + AMP + Cinnamoyl-CoA  (cytosol)
   Genes: NZ_CP042582_1_5336365_5334329

35. 3alpha,7alpha,24-trihydroxy-5beta-cholestanoyl-CoA:NAD+ oxidoreductase, EC 1.1.1.35
   NAD + 3alpha,7alpha,24-Trihydroxy-5beta-cholestanoyl-CoA <=> H+ + NADH + 3alpha,7alpha-Dihydroxy-5beta-24-oxocholestanoyl-CoA  (cytosol)
   Genes: NZ_CP042582_1_2038860_2039690 or NZ_CP042582_1_4930486_4931340

36. acetyl-CoA C-acyltransferase, putative / 3-ketoacyl-CoA thiolase, putative, EC 2.3.1.9, 2.3.1.16
   CoA + 3alpha,7alpha-Dihydroxy-5beta-24-oxocholestanoyl-CoA => Propionyl-CoA + Chenodeoxyglycocholoyl-CoA  (cytosol)
   Genes: NZ_CP042582_1_4502391_4503671 or NZ_CP042582_1_4973085_4971922

37. 3alpha,7alpha,12alpha,24-tetrahydroxy-5beta-cholestanoyl-CoA:NAD+ oxidoreductase, EC 1.1.1.35
   NAD + 3alpha,7alpha,12alpha,24-Tetrahydroxy-5beta-cholestanoyl-CoA <=> H+ + NADH + 3alpha,7alpha,12alpha-Trihydroxy-5beta-24-oxocholestanoyl-CoA  (cytosol)
   Genes: NZ_CP042582_1_2038860_2039690 or NZ_CP042582_1_4930486_4931340

38. 3alpha,7alpha,12alpha,24-tetrahydroxy-5beta-cholestanoyl-CoA:NAD+ oxidoreductase, EC 1.1.1.35
   NAD + (24R,25R)-3alpha,7alpha,12alpha,24-Tetrahydroxy-5beta-cholestan-26- oyl-CoA <=> H+ + NADH + 3alpha,7alpha,12alpha-Trihydroxy-5beta-24-oxocholestanoyl-CoA  (cytosol)
   Genes: NZ_CP042582_1_2038860_2039690 or NZ_CP042582_1_4930486_4931340

39. (3S)-3-Hydroxyacyl-CoA:NAD+ oxidoreductase, EC 1.1.1.35
   NAD + (Hydroxymethylphenyl)succinyl-CoA <=> H+ + NADH + Benzoylsuccinyl-CoA  (cytosol)
   Genes: NZ_CP042582_1_2038860_2039690 or NZ_CP042582_1_4930486_4931340

40. 4-coumarate:CoA ligase (AMP-forming), EC 6.2.1.12
   ATP + CoA + 5-Hydroxyferulate => PPi + AMP + 5-Hydroxyferuloyl-CoA  (cytosol)
   Genes: NZ_CP042582_1_5336365_5334329

41. (S)-3-hydroxyacyl-CoA:NAD+ oxidoreductase, EC 1.1.1.35
   H+ + NADH + 3-Oxoadipyl-CoA => NAD + (3S)-3-Hydroxyadipyl-CoA  (cytosol)
   Genes: NZ_CP042582_1_2038860_2039690 or NZ_CP042582_1_4930486_4931340

42. 3-hydroxy-5-methylhex-4-enoyl-CoA:NAD+ oxidoreductase, EC 1.1.1.35
   NAD + 3-Hydroxy-5-methylhex-4-enoyl-CoA <=> H+ + NADH + 5-Methyl-3-oxo-4-hexenoyl-CoA  (cytosol)
   Genes: NZ_CP042582_1_2038860_2039690 or NZ_CP042582_1_4930486_4931340

43. 3-hydroxyacyl-CoA dehydrogenase (3-oxooctadecanoyl-CoA), EC 1.1.1.35
   NAD + (S)-3-Hydroxyoctadecanoyl-CoA => H+ + NADH + 3-Oxostearoyl-CoA  (cytosol)
   Genes: NZ_CP042582_1_2038860_2039690 or NZ_CP042582_1_4930486_4931340

44. 3-ketoacyl-CoA thiolase, EC 2.3.1.9, 2.3.1.16
   CoA + 3-Oxostearoyl-CoA => H+ + Acetyl-CoA + Palmitoyl-CoA  (cytosol)
   Genes: NZ_CP042582_1_4502391_4503671 or NZ_CP042582_1_4973085_4971922

45. 3-Hydroxy-2-methylpropanoate:NAD+ oxidoreductase, EC 1.1.1.35
   NAD + (2R)-3-hydroxy-2-methylpropanoate <=> H+ + NADH + (2S)-2-methyl-3-oxopropanoate  (cytosol)
   Genes: NZ_CP042582_1_2038860_2039690 or NZ_CP042582_1_3379405_3378527 or NZ_CP042582_1_4930486_4931340